Threonine and Lysine Metabolism in Syntrophobacter fumaroxidans MPOB
Subsystem of EMBL GEMs Syntrophobacter fumaroxidans MPOB, a genome-scale metabolic model of Syntrophobacter fumaroxidans MPOB. It holds 12 reactions and 10 genes.
The model file names no subsystems; reactions are grouped by the subsystem or pathway that their identifiers have in BiGG, VMH, KEGG or MetaCyc, so a group may be only a fragment of its pathway.

reaction | equation | compartment | EC | gene rule | PMID
Aspartate kinase | L-Aspartate + ATP <=> 4-Phospho-L-aspartate + ADP | cytosol | 2.7.2.4 | WP_011699024.1 | -
Aspartate-semialdehyde dehydrogenase | L-Aspartate 4-semialdehyde + NADP+ + Phosphate <=> 4-Phospho-L-aspartate + H+ + NADPH | cytosol | 1.2.1.11 | WP_011699828.1 | -
L-allo-threonine dehydrogenase | L-Allo-threonine + NADP+ <=> L-2-Amino-3-oxobutanoate + H+ + NADPH | cytosol | 1.1.1.381 | - | -
Homoserine dehydrogenase (NADPH) | L-Homoserine + NADP+ <=> L-Aspartate 4-semialdehyde + H+ + NADPH | cytosol | 1.1.1.3 | WP_011698081.1 | -
Dihydrodipicolinate synthase | L-Aspartate 4-semialdehyde + Pyruvate => 2,3-Dihydrodipicolinate + H+ + 2 H2O | cytosol | - | WP_011696932.1 | -
Dihydrodipicolinate reductase (NADPH) | 2,3-Dihydrodipicolinate + H+ + NADPH => NADP+ + 2,3,4,5-Tetrahydrodipicolinate | cytosol | 1.3.1.26 | WP_011696931.1 | -
Tetrahydrodipicolinate succinylase | H2O + Succinyl-CoA + 2,3,4,5-Tetrahydrodipicolinate => CoA + N-Succinyl-2-L-amino-6-oxoheptanedioate | cytosol | 2.3.1.117 | - | -
Succinyldiaminopimelate transaminase | 2-Oxoglutarate + N-Succinyl-LL-2,6-diaminoheptanedioate <=> L-Glutamate + N-Succinyl-2-L-amino-6-oxoheptanedioate | cytosol | 2.6.1.17 | WP_011696930.1 | -
Succinyl-diaminopimelate desuccinylase | H2O + N-Succinyl-LL-2,6-diaminoheptanedioate => LL-2,6-Diaminoheptanedioate + Succinate | cytosol | 3.5.1.18 | WP_011697855.1 | -
Diaminopimelate epimerase | LL-2,6-Diaminoheptanedioate <=> Meso-2,6-Diaminoheptanedioate | cytosol | 5.1.1.7 | WP_011696933.1 | -
Diaminopimelate decarboxylase | Meso-2,6-Diaminoheptanedioate + H+ => CO2 + L-Lysine | cytosol | 4.1.1.20 | WP_041441224.1 | -
Threonine synthase | H2O + O-Phospho-L-homoserine => Phosphate + L-Threonine | cytosol | 4.2.3.1 | WP_011698785.1 | -

Genes: WP_011699828.1, WP_011699024.1, WP_041441224.1, WP_011696933.1, WP_011696931.1, WP_011696932.1, WP_011698081.1, WP_011697855.1, WP_011696930.1, WP_011698785.1